Organism: Carpinus fangiana
Source: MapMan bin assignment (PLAZA 5.0)

Genes assigned to this bin (1):
- Cfa016709

MapMan bin: Amino acid metabolism > biosynthesis > glutamate family > glutamate-derived amino acids > proline > main pathway > pyrroline-5-carboxylate reductase
Identifier: 4.1.1.1.4.1.2
Parent bin: Amino acid metabolism > biosynthesis > glutamate family > glutamate-derived amino acids > proline > main pathway
